One subsystem of EMBL GEMs Yersinia pestis CO92, a genome-scale metabolic model of Yersinia pestis CO92: 8 reactions and 7 genes.
The model file names no subsystems; reactions are grouped by the subsystem or pathway that their identifiers have in BiGG, VMH, KEGG or MetaCyc, so a group may be only a fragment of its pathway.

1. 4 hydroxyphenylacetate 3 monooxygenase FADH2, EC 1.14.14.9
   FADH2 + O2 + 4-Hydroxyphenylacetate -> FAD + H2O + 3-4-Dihydroxyphenylacetate  (cytosol)
   Genes: YP_002346766.1

2. 3 4 dihydroxyphenylacetate 2 3 dioxygenase, EC 1.13.11.15
   O2 + 3-4-Dihydroxyphenylacetate -> H+ + 2-Hydroxy-5-carboxymethylmuconate-Semialdehyde  (cytosol)
   Genes: YP_002346761.1

3. 4 carboxy 2 hydroxymuconate 6 semialdehyde dehydrogenase, EC 1.2.1.60
   H2O + NAD+ + 2-Hydroxy-5-carboxymethylmuconate-Semialdehyde -> 2 H+ + NADH + 5-Carboxymethyl-2-hydroxymuconate  (cytosol)
   Genes: YP_002346760.1

4. 5 carboxymethyl 2 hydroxymuconate delta isomerase, EC 5.3.3.10
   5-Carboxymethyl-2-hydroxymuconate -> 5-Carboxy-2-oxohept-3-enedioate  (cytosol)
   Genes: YP_002346762.1

5. 5 carboxy 2 oxohept 3 enedioate decarboxylation
   H+ + 5-Carboxy-2-oxohept-3-enedioate -> CO2 + 2-Hydroxyhepta-2-4-dienedioate  (cytosol)
   Genes: YP_008479708.1

6. 2hh24dd hydratase
   H2O + 2-Hydroxyhepta-2-4-dienedioate -> 4-Hydroxy-2-ketopimelate  (cytosol)

7. 4h2kpi Lyase, EC 4.1.2.52
   4-Hydroxy-2-ketopimelate -> Pyruvate + Succinic semialdehyde  (cytosol)
   Genes: YP_002346764.1

8. 4 hydroxyphenylacetate 3 monooxygenase nadh, EC 1.14.14.9
   H+ + NADH + O2 + 4-Hydroxyphenylacetate -> H2O + NAD+ + 3-4-Dihydroxyphenylacetate  (cytosol)
   Genes: YP_002346766.1 or YP_002346767.1 or (YP_002346766.1 and YP_002346767.1)

Subsystem: 4 hydroxyphenylacetate catabolism